3-deoxy-D-manno-octulosonate biosynthesis in Albibacterium bauzanense

Class: Carbohydrate biosynthesis. Proteins placed by automatic annotation (unreviewed entries).

Sub-pathway: 3-deoxy-D-manno-octulosonate from D-ribulose 5-phosphate
Step 2 of 3: 3-deoxy-8-phosphooctulonate synthase (EC 2.5.1.55). Genes: C8N28_0329 (A0A4R1M5K9)
  D-arabinose 5-phosphate + phosphoenolpyruvate + H2O = 3-deoxy-alpha-D-manno-2-octulosonate-8-phosphate + phosphate [RHEA:14053]
